fatty acid beta-oxidation V (unsaturated, odd number, di-isomerase-dependent)

Organism: Triticum urartu
Source: WheataCyc enzyme list, placed on PMN pathways by enzyme name (computationally predicted pathway/genome database)

Steps:
1. a (5Z)-alkan-5-enoyl-CoA + dioxygen => a (2E,5Z)-alka-2,5-dienoyl-CoA + hydrogen peroxide (EC 1.3.3.6; RXN-12518)
   enzyme: fatty-acyl coenzyme A oxidase, encoded by TuG1812G0300005692.01, TuG1812G0700000028.01
2. a (2E,5Z)-alka-2,5-dienoyl-CoA <=> a (3E,5Z)-alka-3,5-dienoyl-CoA (EC 5.3.3.8; RXN-12519)
   no enzyme is linked to this step in the database
3. a (3E,5Z)-alka-3,5-dienoyl-CoA => a (2E,4E)-2,4-dienoyl-CoA (EC 5.3.3.21; RXN-12520)
   enzyme: Delta3,5-Delta2,4-dienoyl-CoA isomerase, encoded by TuG1812G0300004705.01, TuG1812G0300004706.01
4. a (2E,4E)-2,4-dienoyl-CoA + NADPH => a (3E)-3-enoyl-CoA + NADP+ (EC 1.3.1.34; RXN-12521)
   no enzyme is linked to this step in the database
5. a (3E)-3-enoyl-CoA <=> a (2E)-2-enoyl-CoA (EC 5.3.3.8; RXN-7836)
   enzyme: enoyl-CoA isomerase, encoded by TuG1812G0600001311.01, TuG1812G0300000871.01, TuG1812G0300000984.01, TuG1812S0000417200.01, TuG1812S0000490200.01, TuG1812S0002173300.01, TuG1812S0002519000.01, TuG1812G0100000210.01, TuG1812G0100000211.01, TuG1812G0100001189.01, TuG1812G0100002696.01

Genes (15): TuG1812G0300005692.01, TuG1812G0700000028.01, TuG1812G0300004705.01, TuG1812G0300004706.01, TuG1812G0600001311.01, TuG1812G0300000871.01, TuG1812G0300000984.01, TuG1812S0000417200.01, TuG1812S0000490200.01, TuG1812S0002173300.01, TuG1812S0002519000.01, TuG1812G0100000210.01, TuG1812G0100000211.01, TuG1812G0100001189.01, TuG1812G0100002696.01

Identifier: PWY-6837
Pathway class: Fatty Acid Degradation
Linked pathways: a (2E)-2-enoyl-CoA -> fatty acid β-oxidation (peroxisome); a (5Z)-alkan-5-enoyl-CoA -> fatty acid β-oxidation (peroxisome)
Evidence in the reference record: computational

Summary (from the reference record of this pathway):
This is an alternative degradation route of fatty acids with cis-double bonds on odd-number carbons, for example, oleate, that was proposed after the identification of a delta3,5-delta2,4-dienoyl-CoA isomerase from yeast [PMID 10455114]. The physiological role of the yeast DCI1 however remains unclear since yeast mutants with a deletion in DCI1 showed no deficiency in utilization of oleate [PMID 10455114]. Later, this pathway was thought to be present in Arabidopsis based on the identification of the Arabidopsis DCI1 [PMID 16040662, 17434787]. No genetics data are available for the Arabidopsis DCI1 thus its physiological role in fatty acid degradation is still unclear. In this pathway, unsaturated fatty acids with cis-double bonds on odd-number carbons (i.e. a double bond on the 9th position in the case of oleate) are converted to cis-5-enoyl-CoA after two rounds of core beta oxidation cycle. Instead of continuing for another round of core beta-oxidation cycle which would yield cis-3-enoyl-CoA to enter fatty acid β-oxidation III (unsaturated, odd number), cis-5-enoyl-CoA once being oxidized to trans-2,cis-5-dienoyl-CoA exits the core beta oxidation. It is converted to trans-3,cis-5-dienoyl-CoA by delta3,delta2-enoyl-CoA isomerase. Trans-3,cis-5-dienoyl-CoA is then converted by the di-isomerase delta3,5-delta2,4-dienoyl-CoA isomerase to trans-2,trans-4-dienoyl-CoA. The latter is further converted to trans-3-enoyl-CoA by 2,4-dienoyl-CoA reductase. Finally, trans-3-enoyl-CoA is converted to trans-2-enoyl-CoA to reenter core beta oxidation for complete degradation.
